Chromatin organisation > post-translational histone modification > histone lysine methylation > class-III histone methyltransferase (Trithorax)
Trifolium pratense, MapMan bin assignment (PLAZA 5.0)

Identifier: 12.3.3.4
Parent bin: Chromatin organisation > post-translational histone modification > histone lysine methylation

Genes assigned to this bin (11):
TPR.G15357, TPR.G4158, TPR.G30794, TPR.G12101, TPR.G4744, TPR.G19347, TPR.G34080, TPR.G1724, TPR.G23333, TPR.G33662, TPR.G19054
